Protein modification > phosphorylation > CMGC protein kinase superfamily > CDK protein kinase families > protein kinase (CDKE/CDK8)
Triticum aestivum, MapMan bin assignment (PLAZA 5.0)

Identifier: 18.4.3.1.5
Parent bin: Protein modification > phosphorylation > CMGC protein kinase superfamily > CDK protein kinase families

Genes assigned to this bin (3):
- LOC123181514 (cyclin-dependent kinase E-1)
- LOC123050922 (cyclin-dependent kinase E-1)
- LOC123126736 (cyclin-dependent kinase E-1)
